Alpha-ribazole biosynthesis in Alkalilimnicola ehrlichii MLHE-1

Class: Nucleoside biosynthesis. Proteins placed by automatic annotation (unreviewed entries).

Sub-pathway: alpha-ribazole from 5,6-dimethylbenzimidazole
Step 1 of 2: nicotinate-nucleotide--dimethylbenzimidazole phosphoribosyltransferase (EC 2.4.2.21). Genes: cobT (Mlg_2823, Q0A4S4)
  5,6-dimethylbenzimidazole + nicotinate beta-D-ribonucleotide = alpha-ribazole 5'-phosphate + nicotinate + H(+) [RHEA:11196]
